Organism: Wenzhouxiangella sediminis. Proteins placed by automatic annotation (unreviewed entries).

Sub-pathway: UDP-N-acetyl-alpha-D-glucosamine from N-acetyl-alpha-D-glucosamine 1-phosphate
Step 1 of 1: UDP-N-acetylglucosamine diphosphorylase (EC 2.7.7.23); glucosamine-1-phosphate N-acetyltransferase (EC 2.3.1.157). Genes: glmU (DZC52_07370, A0A3E1K8Y5)
  N-acetyl-alpha-D-glucosamine 1-phosphate + UTP + H(+) = UDP-N-acetyl-alpha-D-glucosamine + diphosphate [RHEA:13509]
  alpha-D-glucosamine 1-phosphate + acetyl-CoA = N-acetyl-alpha-D-glucosamine 1-phosphate + CoA + H(+) [RHEA:13725]

Pathway: UDP-N-acetyl-alpha-D-glucosamine biosynthesis (nucleotide-sugar biosynthesis) in Wenzhouxiangella sediminis.
